# Mismatch repair - Promicromonospora sp. Populi
KEGG pathway prou03430
Organism: Promicromonospora sp. Populi (Prokaryotes > Bacteria > Actinomycetota > Promicromonospora)
Genes are placed on KEGG's reference pathway by orthology. The organism may not use every step.
Only part of this genome's gene assignments is listed here.
Class: Genetic Information Processing > Replication and repair

Genes
- ligA (AB1046_11780): DNA ligase (NAD+) [K01972; EC 6.5.1.2]
- dnaE (AB1046_01635): DNA polymerase III subunit alpha [K02337; EC 2.7.7.7]
- dnaN (AB1046_16410): DNA polymerase III subunit beta [K02338; EC 2.7.7.7]
- holA (AB1046_10330): DNA polymerase III subunit delta [K02340; EC 2.7.7.7]
- AB1046_04405: hypothetical protein [K02342; EC 2.7.7.7]
- xseA (AB1046_21970): exodeoxyribonuclease VII large subunit [K03601; EC 3.1.11.6]
- AB1046_21935: exodeoxyribonuclease VII small subunit [K03602; EC 3.1.11.6]
